Organism: Glycine max
Source: MapMan bin assignment (PLAZA 5.0)

Genes assigned to this bin (2):
- Glyma.08G002967
- LOC100795521 (alternative NAD(P)H-ubiquinone oxidoreductase C1, chloroplastic/mitochondrial)

MapMan bin: Cellular respiration > oxidative phosphorylation > alternative NAD(P)H dehydrogenase activities > type-II NAD(P)H dehydrogenase activities > NAD(P)H dehydrogenase (NDC)
Identifier: 2.4.2.1.3
Parent bin: Cellular respiration > oxidative phosphorylation > alternative NAD(P)H dehydrogenase activities > type-II NAD(P)H dehydrogenase activities
